# Protein homeostasis > ubiquitin-proteasome system > ubiquitin-fold protein conjugation > ubiquitin conjugation (ubiquitylation) > ubiquitin-ligase E3 activities > RBR-type E3 ligase activities > E3 ubiquitin ligase (RBR-Ariadne)

Organism: Medicago truncatula
Source: MapMan bin assignment (PLAZA 5.0)

Genes assigned to this bin (8):
- Medtr5g097670
- Medtr4g068940
- Medtr2g098580
- Medtr3g065380
- Medtr3g065410
- Medtr4g075010
- Medtr4g075030
- Medtr4g066650

Identifier: 19.2.2.1.4.4.1
Parent bin: Protein homeostasis > ubiquitin-proteasome system > ubiquitin-fold protein conjugation > ubiquitin conjugation (ubiquitylation) > ubiquitin-ligase E3 activities > RBR-type E3 ligase activities
